Protein pupylation in Planotetraspora silvatica

Class: Protein modification. Proteins placed by automatic annotation (unreviewed entries).

Other members. Genes: pafA (Psi02_43540, A0A8J3XP73)
